7-cyano-7-deazaguanine biosynthesis in Crenothrix polyspora

Class: Purine metabolism. Proteins placed by automatic annotation (unreviewed entries).

Member: 6-carboxytetrahydropterin synthase (EC 4.1.2.50). Genes: CRENPOLYSF2_240003 (A0A1R4H6B5), CRENPOLYSF1_890021 (A0A1R4HJZ3)
  7,8-dihydroneopterin 3'-triphosphate + H2O = 6-carboxy-5,6,7,8-tetrahydropterin + triphosphate + acetaldehyde + 2 H(+) [RHEA:27966]
Member: 7-carboxy-7-deazaguanine synthase (EC 4.3.99.3). Genes: queE (CRENPOLYSF2_3290004, A0A1R4HB60), queE (CRENPOLYSF1_590007, A0A1R4HG44)
  6-carboxy-5,6,7,8-tetrahydropterin + H(+) = 7-carboxy-7-carbaguanine + NH4(+) [RHEA:27974]
Member: 7-cyano-7-deazaguanine synthase (EC 6.3.4.20). Genes: queC (CRENPOLYSF2_3290005, A0A1R4HAY0), queC (CRENPOLYSF1_590006, A0A1R4HF53)
  7-carboxy-7-carbaguanine + NH4(+) + 2 ATP = 7-cyano-7-carbaguanine + 2 AMP + 2 diphosphate + 2 H(+) [RHEA:27982]
